Tricarboxylic acid cycle in Candidatus Bartonella washoeensis Sb944nv

Class: Carbohydrate metabolism. Proteins placed by automatic annotation (unreviewed entries).

Sub-pathway: isocitrate from oxaloacetate
Step 1 of 2: citrate synthase (unknown stereospecificity) (EC 2.3.3.16); citrate (Si)-synthase (EC 2.3.3.1). Genes: MCQ_00423 (J1JCG5)
  oxaloacetate + acetyl-CoA + H2O = citrate + CoA + H(+) [RHEA:16845]
Step 2 of 2: aconitate hydratase (EC 4.2.1.3); 2-methylisocitrate dehydratase (EC 4.2.1.99). Genes: MCQ_00886 (J1J6F4)
  citrate = D-threo-isocitrate [RHEA:10336]
  (2S,3R)-3-hydroxybutane-1,2,3-tricarboxylate = 2-methyl-cis-aconitate + H2O [RHEA:17941]

Sub-pathway: succinate from succinyl-CoA (ligase route)
Step 1 of 1: succinate--CoA ligase (ADP-forming) (EC 6.2.1.5); succinate--CoA ligase (GDP-forming) (EC 6.2.1.4). Genes: sucD (MCQ_00758, J1J4X9)
  succinate + ATP + CoA = succinyl-CoA + ADP + phosphate [RHEA:17661]
  GTP + succinate + CoA = succinyl-CoA + GDP + phosphate [RHEA:22120]
Step 1 of 1: succinate--CoA ligase (ADP-forming) (EC 6.2.1.5); succinate--CoA ligase (GDP-forming) (EC 6.2.1.4); malate--CoA ligase (EC 6.2.1.9). Genes: sucC (MCQ_00759, J0YVU0)
  succinate + ATP + CoA = succinyl-CoA + ADP + phosphate [RHEA:17661]
  GTP + succinate + CoA = succinyl-CoA + GDP + phosphate [RHEA:22120]
  (S)-malate + ATP + CoA = (S)-malyl-CoA + ADP + phosphate [RHEA:26193]

Sub-pathway: fumarate from succinate (eukaryal route)
Step 1 of 1: succinate dehydrogenase (EC 1.3.5.1). Genes: MCQ_00685 (J0Q8Y2), MCQ_00686 (J1J5W8)
  a quinone + succinate = fumarate + a quinol [RHEA:40523]

Sub-pathway: (S)-malate from fumarate
Step 1 of 1: fumarate hydratase (EC 4.2.1.2). Genes: fumC (MCQ_01279, J0Q7D4)
  (S)-malate = fumarate + H2O [RHEA:12460]

Not placed at a step:
Other members. Genes: MCQ_00687 (J0Q287)
